Pathway: Chlorocyclohexane and chlorobenzene degradation - Psychrobacillus psychrodurans
KEGG pathway ppsn00361
Organism: Psychrobacillus psychrodurans (Prokaryotes > Bacteria > Bacilli > Psychrobacillus)
Derived from the reference map by orthology, which does not show that the pathway is active here.
Class: Metabolism > Xenobiotics biodegradation and metabolism

## Reactions
  Chloroacetic acid => Glycolate. Chloroacetic acid + H2O <=> Glycolate + Hydrochloric acid (R05287, EC 3.8.1.2). Catalysed by 2-haloacid dehalogenase: ACQCPR_16075.
  4-Chlorocatechol => 5-Chloro-2-hydroxymuconic semialdehyde. 4-Chlorocatechol + Oxygen <=> 5-Chloro-2-hydroxymuconic semialdehyde (R05406, EC 1.13.11.2). Catalysed by catechol 2,3-dioxygenase: ACQCPR_04955.
